Glycolysis in Dulcicalothrix desertica PCC 7102

Class: Carbohydrate degradation. Proteins placed by automatic annotation (unreviewed entries).

Sub-pathway: D-glyceraldehyde 3-phosphate and glycerone phosphate from D-glucose
Step 2 of 4: glucose-6-phosphate isomerase (EC 5.3.1.9). Genes: pgi (DSM106972_084900, A0A3S1C5L1)
  alpha-D-glucose 6-phosphate = beta-D-fructose 6-phosphate [RHEA:11816]
Step 4 of 4: fructose-bisphosphate aldolase (EC 4.1.2.13). Genes: DSM106972_077180 (A0A3S1IPL5)
  beta-D-fructose 1,6-bisphosphate = D-glyceraldehyde 3-phosphate + dihydroxyacetone phosphate [RHEA:14729]

Sub-pathway: D-glyceraldehyde 3-phosphate from glycerone phosphate
Step 1 of 1: triose-phosphate isomerase (EC 5.3.1.1). Genes: tpiA (DSM106972_080090, A0A3S1CBE8)
  D-glyceraldehyde 3-phosphate = dihydroxyacetone phosphate [RHEA:18585]

Sub-pathway: pyruvate from D-glyceraldehyde 3-phosphate
Step 2 of 5: phosphoglycerate kinase (EC 2.7.2.3). Genes: pgk (DSM106972_088760, A0A433UPV4)
  (2R)-3-phosphoglycerate + ATP = (2R)-3-phospho-glyceroyl phosphate + ADP [RHEA:14801]
Step 3 of 5: phosphoglycerate mutase (2,3-diphosphoglycerate-dependent) (EC 5.4.2.11); phosphoglycerate mutase (2,3-diphosphoglycerate-independent) (EC 5.4.2.12). Genes: gpmI (DSM106972_061870, A0A3S1AJ60)
  (2R)-2-phosphoglycerate = (2R)-3-phosphoglycerate [RHEA:15901]
Step 4 of 5: phosphopyruvate hydratase (EC 4.2.1.11). Genes: eno (DSM106972_077490, A0A433UZR1)
  (2R)-2-phosphoglycerate = phosphoenolpyruvate + H2O [RHEA:10164]
Step 5 of 5: pyruvate kinase (EC 2.7.1.40). Genes: DSM106972_058250 (A0A3S1D3Q8)
  pyruvate + ATP = phosphoenolpyruvate + ADP + H(+) [RHEA:18157]
